MapMan bin: External stimuli response > pathogen
Species: Micromonas commoda
Database: MapMan bin assignment (PLAZA 5.0)
Identifier: 26.9
Parent bin: External stimuli response
Child terms with annotated genes: External stimuli response > pathogen > effector-triggered immunity (ETI) network (5); External stimuli response > pathogen > defense mechanisms (1)

External stimuli response > pathogen > effector-triggered immunity (ETI) network (5):
MCO02G265, MCO03G023, MCO05G339, MCO05G361, MCO13G631

External stimuli response > pathogen > defense mechanisms (1):
MCO05G070
